Pathway: Flagellar assembly - Terrihabitans soli
KEGG pathway tso02040
Organism: Terrihabitans soli (Prokaryotes > Bacteria > Alphaproteobacteria > Terrihabitans)
Derived from the reference map by orthology, which does not show that the pathway is active here.
Class: Cellular Processes > Cell motility

[Genes]
* fliE1 (IZ6_23310): flagellar hook-basal body complex protein FliE 1 [K02408]
* fliF (IZ6_07230): flagellar M-ring protein [K02409]
* fliG (IZ6_07220): flagellar motor switch protein FliG [K02410]
* fliH (IZ6_07210): flagellar assembly protein FliH [K02411]
* fliI (IZ6_07110): flagellum-specific ATP synthase [K02412; EC 7.4.2.8]
* IZ6_07120: flagellar export protein FliJ [K02413]
* IZ6_07250: hypothetical protein [K02414]
* fliL (IZ6_23470): flagellar basal body protein FliL [K02415]
* fliM (IZ6_23480): flagellar motor switch protein FliM [K02416]
* fliN (IZ6_07200): flagellar motor switch protein FliN [K02417]
* IZ6_19040: hypothetical protein [K02417]
* fliP (IZ6_23350): flagellar biosynthetic protein FliP [K02419]
* fliQ (IZ6_23300): flagellar biosynthesis protein FliQ [K02420]
* fliR (IZ6_23290): flagellar biosynthetic protein FliR [K02421]
* flhA (IZ6_07140): flagellar biosynthesis protein FlhA [K02400]
* flhB (IZ6_23280): flagellar biosynthesis protein FlhB [K02401]
* IZ6_23440: hypothetical protein [K02386]
* IZ6_23330: flagellar basal body rod protein FlgB [K02387]
* flgC (IZ6_23320): flagellar basal-body rod protein FlgC [K02388]
* flgD (IZ6_07260): flagellar hook assembly protein [K02389]
* IZ6_23670: hypothetical protein [K02390]
* flgF (IZ6_23460): flagellar basal-body rod protein FlgF [K02391]
* flgG (IZ6_23450): flagellar basal-body rod protein FlgG [K02392]
* flgH1 (IZ6_23430): flagellar L-ring protein 1 [K02393]
* flgI1 (IZ6_23560): flagellar P-ring protein 1 [K02394]
* IZ6_23570: hypothetical protein [K02395]
* IZ6_23660: flagellar hook-associated protein FlgK [K02396]
* IZ6_23650: flagellar protein [K02397]
* IZ6_23600: hypothetical protein [K02406]
* IZ6_23610: flagellin [K02406]
* IZ6_23620: hypothetical protein [K02406]
* IZ6_01410: flagellar motor stator protein MotA [K02556]
* pomA (IZ6_05500): flagellar motor protein PomA [K02556]
* IZ6_01420: chemotaxis protein MotB [K02557]
* pomB (IZ6_05510): membrane protein [K02557]
* motB (IZ6_05780): hypothetical protein [K02557]
* IZ6_20630: amino acid ABC transporter substrate-binding protein [K02424]
* rpoD (IZ6_22890): RNA polymerase sigma factor RpoD [K03086]
* rpoN2 (IZ6_28160): RNA polymerase sigma-54 factor 2 [K03092]
